Phosphotransferase system (PTS) - Alcaligenes sp. NLF5-7
KEGG pathway alcn02060
Organism: Alcaligenes sp. NLF5-7 (Prokaryotes > Bacteria > Betaproteobacteria > Alcaligenes)
Derived from the reference map by orthology, which does not show that the pathway is active here.
Only part of this genome's gene assignments is listed here.
Class: Environmental Information Processing > Membrane transport

The phosphoenolpyruvate (PEP)-dependent phosphotransferase system (PTS) is a major mechanism used by bacteria for uptake of carbohydrates, particularly hexoses, hexitols, and disaccharides, where the source of energy is from PEP. The PTS consists of two general components, enzyme I (EI) and histidine phosphocarrier protein (HPr), and of membrane-bound sugar specific permeases (enzymes II). Each enzyme II (EII) complex consists of one or two hydrophobic integral membrane domains (domains C and D) and two hydrophilic domains (domains A and B). EII complexes may exist as distinct proteins or as a single multidomain protein. The PTS catalyzes the uptake of carbohydrates and their conversion into their respective phosphoesters during transport. There are four successive phosphoryl transfers in the PTS. Initial autophosphorylation of EI, using PEP as a substrate, is followed by transfer of the phosphoryl group from EI to HPr. EIIA catalyzes the self-phosphoryl transfer from HPr after which the phosphoryl group is transferred to histidine or cysteine residues of EIIB. The sugar is transported through the membrane-bound EIIC and is phosphorylated by the appropriate sugar-specific EIIB.

## Genes
* ptsP (MID00_18695): phosphoenolpyruvate-protein phosphotransferase (PTS system enzyme I) [K08483; EC 2.7.3.9]
